A KEGG organism pathway
Organism: Thermophilibacter immobilis (Prokaryotes > Bacteria > Actinomycetota > Thermophilibacter)
Projected from a reference pathway through KEGG orthologs, so not all of it need apply to this organism.
Only part of this genome's gene assignments is listed here.

Genes:
- cysE (INP52_08125): serine O-acetyltransferase [K00640; EC 2.3.1.30]
- INP52_06075: undecaprenyl\/decaprenyl-phosphate alpha-N-acetylglucosaminyl 1-phosphate transferase [K02851; EC 2.7.8.33, 2.7.8.35]

Name of this pathway: Exopolysaccharide biosynthesis - Thermophilibacter immobilis
KEGG pathway tio00543
Class: Metabolism > Glycan biosynthesis and metabolism

Extracellular polysaccharides or exopolysaccharides (EPS) are diverse macromolecules synthesized by microorganisms and secreted into the surrounding environment. Major parts of biofilms for bacterial communities are formed by exopolysaccharides, such as colonic acid, alginate, Psl polysaccharide, poly-N-acetyl-glucosamine and vibrio polysaccharide. Other examples of EPSs include amylovoran and stewartan in plant-pathogenic bacteria, as well as industrially used xanthan.
